Organism: Urechidicola croceus. Proteins placed by automatic annotation (unreviewed entries).

Sub-pathway: malonyl-CoA from acetyl-CoA
Step 1 of 1: biotin carboxylase (EC 6.3.4.14). Genes: LPB138_12495 (A0A1D8PA33)
  N(6)-biotinyl-L-lysyl-[protein] + hydrogencarbonate + ATP = N(6)-carboxybiotinyl-L-lysyl-[protein] + ADP + phosphate + H(+) [RHEA:13501]
Step 1 of 1: acetyl-CoA carboxytransferase (EC 2.1.3.15). Genes: accA (LPB138_05035, A0A1D8P6B3), accD (LPB138_13550, A0A1D8PAQ0)
  N(6)-carboxybiotinyl-L-lysyl-[protein] + acetyl-CoA = N(6)-biotinyl-L-lysyl-[protein] + malonyl-CoA [RHEA:54728]

Pathway: malonyl-CoA biosynthesis (lipid metabolism) in Urechidicola croceus.
